A KEGG organism pathway
Organism: Roseicyclus elongatus (Prokaryotes > Bacteria > Alphaproteobacteria > Roseicyclus)
The steps and any description are KEGG's general ones. This genome's genes are matched to them by orthology.

Interactions and regulation (reference wiring, genes placed by orthology):
Key: -> activation, -| inhibition, => induced expression, =| repressed expression, --- binding, -+- dissociation, ..> indirect effect, -/- lost interaction, ... state change.
Orthophosphate is linked to the complex of roselon_02933 [pstB]/roselon_02455 [pstB] + roselon_02932 [pstA] + roselon_02931 [pstC] + roselon_00972 [pstS]/roselon_02930 [pstS] (relation type not given)
Orthophosphoric monoester is linked to the complex of roselon_03177 [phnC]/roselon_02232 [phnC] + roselon_03178 [phnE] group (roselon_03178 [phnE], roselon_03179 [phnE], roselon_02233 [phnE], roselon_02234 [phnE]) + roselon_03176 [phnD]/roselon_02231 [phnD] (relation type not given)
Capsular polysaccharide is linked to the complex of roselon_00944 [kpsM] + roselon_00947 [kpsT]/roselon_00527 [kpsT] + roselon_00946 [kpsE]/roselon_00528 [kpsE] (relation type not given)
Spermidine/Putrescine is linked to the complex of roselon_02744 [potA]/roselon_01283 [potA] + roselon_02742 [potB] + roselon_02743 [potC]/roselon_01285 [potC] + roselon_02758 [potD]/roselon_01284 [potD] (relation type not given)
Thiamine is linked to the complex of roselon_00900 [thiQ] + roselon_00901 [thiP] + roselon_00902 [thiB] (relation type not given)
Fe3+ is linked to the complex of roselon_00154 [afuC] + roselon_01224 [afuB] + roselon_01223 [afuA] (relation type not given)
Molybdate is linked to the complex of roselon_02337 [modC] + roselon_02336 [modB] + roselon_02335 [modA] (relation type not given)
L-Amino acid is linked to the complex of roselon_01596 [aapP] + roselon_01595 [aapM] + roselon_01594 [aapQ] + roselon_01593 [aapJ] (relation type not given)
Lipoprotein is linked to the complex of roselon_02004 [lolD] + roselon_02003 [lolC_E_F] (relation type not given)
Lipopolysaccharide is linked to the complex of roselon_01030 [lptB] + roselon_03205 [lptG] + roselon_03204 [lptF] (relation type not given)
Heme is linked to the complex of roselon_03279 [ccmA] + roselon_03280 [ccmB] + roselon_03281 [ccmC] (relation type not given)
Maltose/Maltodextrin is linked to roselon_00729 [malK] group (roselon_00729 [malK], roselon_00228 [malK], roselon_03583 [msmX], roselon_03244 [msmX]) (relation type not given)
Betaine/Choline/L-Proline is linked to the complex of roselon_02281 [proV] + roselon_02280 [proW] + roselon_02278 [proX] (relation type not given)
Galactose oligosaccharide/Cyclomaltodextrin/Maltodextrin is linked to roselon_00729 [malK] group (relation type not given)
L-Valine/L-Leucine/L-Isoleucine is linked to the complex of roselon_00760 [livF] group (roselon_00760 [livF], roselon_00350 [livF], roselon_02989 [livF], roselon_02384 [livF], roselon_03193 [livF]) + roselon_00349 [livG] group (roselon_00349 [livG], roselon_02383 [livG], roselon_03192 [livG], roselon_02988 [livG], roselon_00765 [livG]) + roselon_00762 [livM] group (roselon_00762 [livM], roselon_00348 [livM], roselon_02993 [livM], roselon_02382 [livM]) + roselon_03190 [livH] group (roselon_03190 [livH], roselon_00347 [livH], roselon_02381 [livH], roselon_00764 [livH]) + roselon_03189 [livK] group (roselon_03189 [livK], roselon_00346 [livK], roselon_02380 [livK], roselon_02987 [livK], roselon_00761 [livK], roselon_03572 [livK]) (relation type not given)
Melibiose/Raffinose/Isomaltotriose is linked to roselon_03583 [msmX]/roselon_03244 [msmX] (relation type not given)
Mannitol/D-Sorbitol is linked to the complex of roselon_00729 [malK] group + roselon_00730 [smoG] + roselon_00731 [smoF] + roselon_00732 [smoE] (relation type not given)
Sucrose/Maltose/alpha,alpha-Trehalose is linked to the complex of roselon_03080 [aglE] + roselon_03076 [aglK]/roselon_03583 [msmX]/roselon_03244 [msmX] + roselon_03078 [aglG] + roselon_03079 [aglF] (relation type not given)
alpha,alpha-Trehalose/Maltose is linked to roselon_00729 [malK]/roselon_00228 [malK] (relation type not given)
Cellobiose is linked to roselon_03583 [msmX]/roselon_03244 [msmX] (relation type not given)
alpha-1,5-L-Arabinobiose/alpha-1,5-L-Arabinotriose/alpha-1,5-L-Arabinotetraose is linked to roselon_03583 [msmX]/roselon_03244 [msmX] (relation type not given)
Chitobiose is linked to roselon_03583 [msmX]/roselon_03244 [msmX] (relation type not given)
Phospholipid is linked to the complex of roselon_02498 [mlaF] + roselon_02499 [mlaE]/roselon_00337 [mlaE] + roselon_01405 [mlaC] + roselon_03399 [mlaD] (relation type not given)
D-Glucose/D-Mannose is linked to the complex of roselon_03583 [msmX]/roselon_03244 [msmX] + roselon_03245 [gtsC] + roselon_03246 [gtsB] + roselon_03247 [gtsA] (relation type not given)
Adenosine/Inosine/Uridine is linked to the complex of roselon_00418 [bmpA]/roselon_02327 [bmpA]/roselon_00379 [bmpA] + roselon_00377 [nupC]/roselon_02323 [nupC]/roselon_00422 [nupC] + roselon_02325 [nupA]/roselon_00419 [nupA]/roselon_00374 [nupA] + roselon_00420 [nupB]/roselon_00375 [nupB]/roselon_02324 [nupB] (relation type not given)
Zinc cation is linked to the complex of roselon_02178 [znuC] + roselon_02179 [znuB] + roselon_02176 [znuA] (relation type not given)
Zinc cation/Manganese/Fe2+ is linked to the complex of roselon_02124 [troB] + roselon_02122 [troD] + roselon_02123 [troC] + roselon_02125 [troA] (relation type not given)
AI-2/D-Ribose/D-Xylose is linked to the complex of roselon_03674 [rbsA] + roselon_03672 [rbsC]/roselon_03673 [rbsC] + roselon_03670 [rbsB] (relation type not given)
Nickel is linked to roselon_03010 [cbiK] (relation type not given)
Biotin is linked to roselon_02490 [bioY] (relation type not given)
D-Fructose is linked to the complex of roselon_03254 [frcA] + roselon_03255 [frcC] (relation type not given)
Biotin is linked to roselon_02490 [bioY] (relation type not given)
sn-Glycerol 3-phosphate is linked to the complex of roselon_03487 [ugpC] + roselon_03486 [ugpE] + roselon_03485 [ugpA] + roselon_03484 [ugpB] (relation type not given)

Genes:
roselon_02335: Molybdenum ABC transporter, periplasmic molybdenum-binding protein ModA [K02020]
roselon_02336: Molybdenum transport system permease protein ModB [K02018]
roselon_02337: Molybdenum transport ATP-binding protein ModC [K02017; EC 7.3.2.5]
roselon_01223: Ferric iron ABC transporter, iron-binding protein [K02012]
roselon_01224: Ferric iron ABC transporter, permease protein [K02011]
roselon_00154: Ferric iron ABC transporter, ATP-binding protein [K02010; EC 7.2.2.7]
roselon_00902: Thiamin ABC transporter, substrate-binding protein component [K02064]
roselon_00901: Thiamin ABC transporter, transmembrane component [K02063]
roselon_00900: Thiamin ABC transporter, ATPase component / Thiamine transport ATP-binding protein thiQ [K02062; EC 7.6.2.15]
roselon_02758: ABC transporter, periplasmic spermidine putrescine-binding protein PotD [K11069]
roselon_01284: ABC transporter, periplasmic spermidine putrescine-binding protein PotD [K11069]
roselon_02743: Spermidine Putrescine ABC transporter permease component potC [K11070]
roselon_01285: Spermidine Putrescine ABC transporter permease component PotB [K11070]
roselon_02742: Spermidine Putrescine ABC transporter permease component PotB [K11071]
roselon_02744: Putrescine transport ATP-binding protein PotA [K11072; EC 7.6.2.11]
roselon_01283: Putrescine transport ATP-binding protein PotA [K11072; EC 7.6.2.11]
roselon_02278: L-proline glycine betaine binding protein ABC transporter protein ProX [K02002]
roselon_02280: L-proline glycine betaine ABC transport system permease protein ProW [K02001]
roselon_02281: L-proline glycine betaine ABC transport system permease protein ProV [K02000; EC 7.6.2.9]
roselon_00729: Various polyols ABC transporter, ATP-binding protein component [K10111; EC 7.5.2.-]
roselon_00228: Various polyols ABC transporter, ATP-binding protein component [K10111; EC 7.5.2.-]
roselon_03583: Glycerol-3-phosphate ABC transporter, ATP-binding protein UgpC [K10112; EC 7.5.2.-]
roselon_03244: Putrescine transport ATP-binding protein PotG [K10112; EC 7.5.2.-]
roselon_00732: Various polyols ABC transporter, periplasmic substrate-binding protein [K10227]
roselon_00731: Various polyols ABC transporter, permease component 1 [K10228]
roselon_00730: Various polyols ABC transporter, permease component 2 [K10229]
roselon_03080: Alpha-glucosides-binding protein periplasmic protein AglE precursor [K10232]
roselon_03079: ABC alpha-glucoside transporter, inner membrane subunit AglF [K10233]
roselon_03078: Alpha-glucoside transport system permease protein AglG [K10234]
roselon_03076: Alpha-glucoside transport ATP-binding protein AglK [K10235]
roselon_01405: ABC-type transport system [K07323]
roselon_03399: ABC-type transport system [K02067]
roselon_02499: ABC-type transport system [K02066]
roselon_00337: ABC-type transport system [K02066]
roselon_02498: Histidine ABC transporter, ATP-binding protein HisP [K02065]
roselon_00418: putative nucleoside ABC transporter, substrate-binding protein component [K07335]
roselon_02327: Bmp family protein [K07335]
roselon_00379: Bmp family protein [K07335]
roselon_00420: putative nucleoside ABC transporter, permease 1 component [K23535]
roselon_00375: Ribose ABC transport system, permease protein RbsC [K23535]
roselon_02324: Sugar ABC transporter, permease protein [K23535]
roselon_00377: Putative deoxyribose-specific ABC transporter, permease protein [K23536]
roselon_02323: putative ABC-type transport system, permease component [K23536]
roselon_00422: putative nucleoside ABC transporter, permease 2 component [K23536]
roselon_02325: Sugar ABC transporter, ATP-binding protein [K23537]
roselon_00419: putative nucleoside ABC transporter, ATP-binding protein component [K23537]
roselon_00374: Sugar ABC transporter, ATP-binding protein [K23537]
roselon_03247: Glycerol-3-phosphate ABC transporter, periplasmic glycerol-3-phosphate-binding protein [K17315]
roselon_03246: putative permease of ABC sugar transporter [K17316]
roselon_03245: ABC-type sugar transport system, permease component [K17317]
roselon_03670: Ribose ABC transporter, periplasmic ribose-binding protein RbsB [K10439]
roselon_03672: Ribose ABC transport system, permease protein RbsC [K10440]
roselon_03673: Ribose ABC transport system, permease protein RbsC [K10440]
roselon_03674: Ribose ABC transport system, ATP-binding protein RbsA [K10441; EC 7.5.2.7]
roselon_03255: Fructose ABC transporter, permease component FrcC [K10553]
roselon_03254: Fructose ABC transporter, ATP-binding protein component FrcA [K10554]
roselon_03484: Glycerol-3-phosphate ABC transporter, periplasmic glycerol-3-phosphate-binding protein [K05813]
roselon_03485: Glycerol-3-phosphate ABC transporter, permease protein UgpA [K05814]
roselon_03486: Glycerol-3-phosphate ABC transporter, permease protein UgpE [K05815]
roselon_03487: Glycerol-3-phosphate ABC transporter, ATP-binding protein UgpC [K05816; EC 7.6.2.10]
roselon_00972: OmpA domain protein [K02040]
roselon_02930: Phosphate ABC transporter, periplasmic phosphate-binding protein PstS [K02040]
roselon_02931: Phosphate transport system permease protein PstC [K02037]
roselon_02932: Phosphate transport system permease protein PstA [K02038]
roselon_02933: Phosphate transport ATP-binding protein PstB [K02036; EC 7.3.2.1]
roselon_02455: Phosphate transport ATP-binding protein PstB [K02036; EC 7.3.2.1]
roselon_03176: Phosphonate ABC transporter phosphate-binding protein periplasmic component [K02044]
roselon_02231: Phosphonate ABC transporter phosphate-binding protein periplasmic component [K02044]
roselon_03178: Phosphonate ABC transporter permease protein phnE2 [K02042]
roselon_03179: Phosphonate ABC transporter permease protein phnE1 [K02042]
roselon_02233: Phosphonate ABC transporter permease protein phnE2 [K02042]
roselon_02234: Phosphonate ABC transporter permease protein phnE1 [K02042]
roselon_03177: Phosphonate ABC transporter ATP-binding protein [K02041; EC 7.3.2.2]
roselon_02232: Phosphonate ABC transporter ATP-binding protein [K02041; EC 7.3.2.2]
roselon_01593: Glutamate Aspartate periplasmic binding protein precursor GltI [K09969]
roselon_01594: Glutamate Aspartate transport system permease protein GltJ [K09970]
roselon_01595: Glutamate transport membrane-spanning protein [K09971]
roselon_01596: Glutamate/glutamine/aspartate/asparagine ABC transporter, ATP-binding protein [K09972; EC 7.4.2.1]
roselon_03189: Branched-chain amino acid ABC transporter, periplasmic substrate-binding protein [K01999]
roselon_00346: Branched-chain amino acid ABC transporter, amino acid-binding protein [K01999]
roselon_02380: Branched-chain amino acid ABC transporter, amino acid-binding protein [K01999]
roselon_02987: Branched-chain amino acid ABC transporter, amino acid-binding protein [K01999]
roselon_00761: Leucine-, isoleucine-, valine-, threonine-, and alanine-binding protein [K01999]
roselon_03572: ABC transporter, periplasmic protein [K01999]
roselon_03190: putative ABC transporter subunit [K01997]
roselon_00347: High-affinity branched-chain amino acid transport system permease protein LivH [K01997]
roselon_02381: High-affinity branched-chain amino acid transport system permease protein LivH [K01997]
roselon_00764: Branched-chain amino acid ABC transporter, permease protein [K01997]
roselon_00762: Branched-chain amino acid transport system permease protein LivM [K01998]
roselon_00348: Branched-chain amino acid transport system permease protein LivM [K01998]
roselon_02993: Branched-chain amino acid transport system permease protein LivM [K01998]
roselon_02382: putative ABC-transporter permease component [K01998]
roselon_00349: Benzoate transport related protein [K01995]
roselon_02383: Branched-chain amino acid transport ATP-binding protein LivG [K01995]
roselon_03192: hypothetical protein [K01995]
roselon_02988: Branched-chain amino acid transport ATP-binding protein LivG [K01995]
roselon_00765: Branched-chain amino acid transport ATP-binding protein LivG [K01995]
roselon_00760: Branched-chain amino acid ABC transporter, ATP-binding protein [K01996]
roselon_00350: Branched-chain amino acid transport ATP-binding protein LivF [K01996]
roselon_02989: Branched-chain amino acid transport ATP-binding protein LivF [K01996]
roselon_02384: Branched-chain amino acid transport ATP-binding protein LivF [K01996]
roselon_03193: Branched-chain amino acid ABC transporter, ATP-binding protein [K01996]
roselon_00647: ABC transporter, periplasmic substrate-binding protein [K13893]
roselon_00646: Oligopeptide transport system permease protein OppB [K13894]
roselon_00645: Oligopeptide/dipeptide uptake family ABC transporter, permease protein [K13895]
roselon_00644: Oligopeptide transport system permease protein OppB [K13896]
roselon_02176: Zinc ABC transporter, periplasmic-binding protein ZnuA [K09815]
roselon_02179: Zinc ABC transporter, inner membrane permease protein ZnuB [K09816]
roselon_02178: Zinc ABC transporter, ATP-binding protein ZnuC [K09817; EC 7.2.2.20]
roselon_02125: Manganese ABC transporter, periplasmic-binding protein SitA [K11707]
roselon_02123: Manganese ABC transporter, inner membrane permease protein SitC [K11708]
roselon_02122: Manganese ABC transporter, inner membrane permease protein SitD [K11709]
roselon_02124: Manganese ABC transporter, ATP-binding protein SitB [K11710; EC 7.2.2.5]
roselon_03010: Additional periplasmic component NikK of nickel ECF transporter [K10094]
roselon_02490: Substrate-specific component BioY of biotin ECF transporter [K03523]
roselon_00946: Capsule polysaccharide export inner-membrane protein [K10107]
roselon_00528: Capsule polysaccharide export protein-like type [K10107]
roselon_00944: hypothetical protein [K09688]
roselon_00947: putative cell surface polysaccharide export ABC-2 transporter ATP-binding protein [K09689; EC 7.6.2.12]
roselon_00527: capsular polysaccharide export ATP-binding protein [K09689; EC 7.6.2.12]
roselon_02003: Lipoprotein releasing system transmembrane protein LolC [K09808]
roselon_02004: Lipoprotein releasing system ATP-binding protein LolD [K09810; EC 7.6.2.-]
roselon_03281: Cytochrome c-type biogenesis protein CcmC, putative heme lyase for CcmE [K02195]
roselon_03280: ABC transporter involved in cytochrome c biogenesis, CcmB subunit [K02194]
roselon_03279: ABC transporter involved in cytochrome c biogenesis, ATPase component CcmA [K02193; EC 7.6.2.5]
roselon_03204: putative permease [K07091]
roselon_03205: permease YjgP/YjgQ family protein [K11720]
roselon_01030: Lipopolysaccharide ABC transporter, ATP-binding protein LptB [K06861; EC 7.5.2.5]
roselon_01460: Cell division protein FtsX [K09811]
roselon_01461: Cell division transporter, ATP-binding protein FtsE [K09812]
roselon_02092: Efflux ABC transporter, transmembrane ATP-binding protein [K11085; EC 7.5.2.6]
roselon_01199: ABC transporter, transmembrane ATP-binding protein [K18893]
roselon_01408: Type I secretion system ATPase [K12536]
roselon_00025: ABC transporter, nucleotide binding protein/ATPase protein [K16012]
roselon_00024: Transport ATP-binding protein CydD [K16013]

The pathway described above: ABC transporters - Roseicyclus elongatus
KEGG pathway red02010
Class: Environmental Information Processing > Membrane transport
